Organism: Bauldia litoralis. Proteins placed by automatic annotation (unreviewed entries).

Sub-pathway: sulfite from sulfate
Step 1 of 3: sulfate adenylyltransferase (EC 2.7.7.4). Genes: cysD (SAMN02982931_04435, A0A1G6EFJ5)
  sulfate + ATP + H(+) = adenosine 5'-phosphosulfate + diphosphate [RHEA:18133]
Step 1 of 3: sulfate adenylyltransferase (EC 2.7.7.4); adenylyl-sulfate kinase (EC 2.7.1.25). Genes: cysN (SAMN02982931_04436, A0A1G6EGN8)
  sulfate + ATP + H(+) = adenosine 5'-phosphosulfate + diphosphate [RHEA:18133]
  adenosine 5'-phosphosulfate + ATP = 3'-phosphoadenylyl sulfate + ADP + H(+) [RHEA:24152]

Pathway: hydrogen sulfide biosynthesis (sulfur metabolism) in Bauldia litoralis.
